A KEGG organism pathway
Organism: Capsella rubella (pink shepherd's-purse) (Eukaryotes > Plants > Eudicots > Mustard family)
The steps and any description are KEGG's general ones. This genome's genes are matched to them by orthology.

## Reactions
* Formamide => Ammonia. Formamide + H2O <=> Formate + Ammonia (R00524, EC 3.5.1.49). Catalysed by formamidase: 17879429.
* alpha-Aminopropiononitrile => Alanine. alpha-Aminopropiononitrile + 2 H2O <=> Alanine + Ammonia (R03542, EC 3.5.5.1). Catalysed by nitrilase: 17877697, 17886221, 17886780.
* gamma-Amino-gamma-cyanobutanoate => Glutamate. gamma-Amino-gamma-cyanobutanoate + 2 H2O <=> Glutamate + Ammonia (R01887, EC 3.5.5.1). Catalysed by nitrilase: 17877697, 17886221, 17886780.
* Hydrogen cyanide + L-Cysteine => 3-Cyano-L-alanine. L-Cysteine + Hydrogen cyanide <=> Hydrogen sulfide + 3-Cyano-L-alanine (R03524, EC 4.4.1.9). Catalysed by L-3-cyanoalanine synthase/ cysteine synthase: 17886219.
* 3-Cyano-L-alanine => L-Aspartate. 3-Cyano-L-alanine + 2 H2O <=> L-Aspartate + Ammonia (R00486, EC 3.5.5.4). Catalysed by beta-cyano-L-alanine hydratase/nitrilase: 17881917.
* L-Asparagine => L-Aspartate. L-Asparagine + H2O <=> L-Aspartate + Ammonia (R00485, EC 3.5.1.1). Catalysed by L-asparaginase / beta-aspartyl-peptidase: 17882868, 17892188.
* 3-Cyano-L-alanine => L-Asparagine. L-Asparagine <=> 3-Cyano-L-alanine + H2O (R01267, EC 3.5.5.4, 4.2.1.65). Catalysed by beta-cyano-L-alanine hydratase/nitrilase: 17881917.
* 3-Cyano-L-alanine => gamma-Glutamyl-beta-cyanoalanine. 3-Cyano-L-alanine + L-Glutamate <=> gamma-Glutamyl-beta-cyanoalanine + H2O (R03970, EC 2.3.2.2). Catalysed by gamma-glutamyltranspeptidase / glutathione hydrolase / leukotriene-C4 hydrolase: 17879340, 17880722, 17880852.
* 3-Aminopropiononitrile => gamma-Glutamyl-beta-aminopropiononitrile. 3-Aminopropiononitrile + L-Glutamate <=> gamma-Glutamyl-beta-aminopropiononitrile + H2O (R03971, EC 2.3.2.2). Catalysed by gamma-glutamyltranspeptidase / glutathione hydrolase / leukotriene-C4 hydrolase: 17879340, 17880722, 17880852.
* Dhurrin => (S)-4-Hydroxymandelonitrile. Dhurrin + H2O <=> (S)-4-Hydroxymandelonitrile + beta-D-Glucose (R10035, EC 3.2.1.21). Catalysed by beta-glucosidase: 111830392, 111832471, 17876017, 17878313, 17880107, 17880398, 17881086, 17881306, 17882079, 17883566, 17884768, 17885191, 17885414, 17885685, 17885752, 17886863, 17888766, 17890328, 17891711, 17892131, 17894149, 17894588, 17895027, 17896770, 17899542, 17900477; beta-glucosidase: 17882700, 17883734, 17884397, 17884994, 17885531, 17886413, 17886922; beta-glucosidase: 17880090, 17893414, 17893733, 17894400, 17894518, 17895560.
* Glycine <=> L-Serine. 5,10-Methylenetetrahydrofolate + Glycine + H2O <=> Tetrahydrofolate + L-Serine (R00945, EC 2.1.2.1). Catalysed by glycine hydroxymethyltransferase: 17877753, 17878529, 17878531, 17880870, 17882962, 17896928, 17898642.
* L-Phenylalanine => N-Hydroxy-L-phenylalanine. L-Phenylalanine + Oxygen + [Reduced NADPH---hemoprotein reductase] <=> N-Hydroxy-L-phenylalanine + [Oxidized NADPH---hemoprotein reductase] + H2O (R09579, EC 1.14.14.40). Catalysed by phenylalanine N-monooxygenase: 17881204.
* N-Hydroxy-L-phenylalanine => N,N-Dihydroxy-L-phenylalanine. N-Hydroxy-L-phenylalanine + Oxygen + [Reduced NADPH---hemoprotein reductase] <=> N,N-Dihydroxy-L-phenylalanine + [Oxidized NADPH---hemoprotein reductase] + H2O (R09580, EC 1.14.14.40). Catalysed by phenylalanine N-monooxygenase: 17881204.
* N,N-Dihydroxy-L-phenylalanine => (E)-Phenylacetaldoxime. N,N-Dihydroxy-L-phenylalanine <=> (E)-Phenylacetaldoxime + CO2 + H2O (R09581, EC 1.14.14.40). Catalysed by phenylalanine N-monooxygenase: 17881204.
* Mandelonitrile => Hydrogen cyanide. Mandelonitrile <=> Hydrogen cyanide + Benzaldehyde (R01767, EC 4.1.2.10). Catalysed by (R)-mandelonitrile lyase: 17894548; (R)-mandelonitrile lyase: 17882602.
* Prunasin => Mandelonitrile. Prunasin + H2O <=> Mandelonitrile + D-Glucose (R02558, EC 3.2.1.21). Catalysed by beta-glucosidase: 111830392, 111832471, 17876017, 17878313, 17880107, 17880398, 17881086, 17881306, 17882079, 17883566, 17884768, 17885191, 17885414, 17885685, 17885752, 17886863, 17888766, 17890328, 17891711, 17892131, 17894149, 17894588, 17895027, 17896770, 17899542, 17900477; beta-glucosidase: 17882700, 17883734, 17884397, 17884994, 17885531, 17886413, 17886922; beta-glucosidase: 17880090, 17893414, 17893733, 17894400, 17894518, 17895560.
* Amygdalin => Prunasin. Prunasin + D-Glucose <=> Amygdalin + H2O (R02985, EC 3.2.1.21). Catalysed by beta-glucosidase: 111830392, 111832471, 17876017, 17878313, 17880107, 17880398, 17881086, 17881306, 17882079, 17883566, 17884768, 17885191, 17885414, 17885685, 17885752, 17886863, 17888766, 17890328, 17891711, 17892131, 17894149, 17894588, 17895027, 17896770, 17899542, 17900477; beta-glucosidase: 17882700, 17883734, 17884397, 17884994, 17885531, 17886413, 17886922; beta-glucosidase: 17880090, 17893414, 17893733, 17894400, 17894518, 17895560.
* Lotaustralin => (2R)-2-Hydroxy-2-methylbutanenitrile. Lotaustralin + H2O <=> (2R)-2-Hydroxy-2-methylbutanenitrile + beta-D-Glucose (R10039, EC 3.2.1.21). Catalysed by beta-glucosidase: 111830392, 111832471, 17876017, 17878313, 17880107, 17880398, 17881086, 17881306, 17882079, 17883566, 17884768, 17885191, 17885414, 17885685, 17885752, 17886863, 17888766, 17890328, 17891711, 17892131, 17894149, 17894588, 17895027, 17896770, 17899542, 17900477; beta-glucosidase: 17882700, 17883734, 17884397, 17884994, 17885531, 17886413, 17886922; beta-glucosidase: 17880090, 17893414, 17893733, 17894400, 17894518, 17895560.
* Linamarin => Acetone cyanohydrin. Linamarin + H2O <=> Acetone cyanohydrin + beta-D-Glucose (R10040, EC 3.2.1.21). Catalysed by beta-glucosidase: 111830392, 111832471, 17876017, 17878313, 17880107, 17880398, 17881086, 17881306, 17882079, 17883566, 17884768, 17885191, 17885414, 17885685, 17885752, 17886863, 17888766, 17890328, 17891711, 17892131, 17894149, 17894588, 17895027, 17896770, 17899542, 17900477; beta-glucosidase: 17882700, 17883734, 17884397, 17884994, 17885531, 17886413, 17886922; beta-glucosidase: 17880090, 17893414, 17893733, 17894400, 17894518, 17895560.

The pathway described above: Cyanoamino acid metabolism - Capsella rubella (pink shepherd's-purse)
KEGG pathway crb00460
Class: Metabolism > Metabolism of other amino acids
